One subsystem of EMBL GEMs Catellicoccus marimammalium M35 04 3, a genome-scale metabolic model of Catellicoccus marimammalium M35 04 3: 65 reactions and 37 genes.
The model file names no subsystems; reactions are grouped by the subsystem or pathway that their identifiers have in BiGG, VMH, KEGG or MetaCyc, so a group may be only a fragment of its pathway.

- H+ [extracellular space] + 2-Phosphoglycolate [extracellular space] ⇌ 2-Phosphoglycolate [cytosol] + H+ [cytosol]. 2 Phosphoglycolate transport inout via proton symport, no gene assigned.
- 5-Methylthio-D-ribose [extracellular space] + H+ [extracellular space] ⇌ 5-Methylthio-D-ribose [cytosol] + H+ [cytosol]. 5 Methylthio D ribose transport inout via proton symport, no gene assigned.
- AMP [extracellular space] + H+ [extracellular space] ⇌ AMP [cytosol] + H+ [cytosol]. AMP transport inout via proton symport, no gene assigned.
- ATP [cytosol] + Calcium [cytosol] + H2O [cytosol] → ADP [cytosol] + H+ [cytosol] + Phosphate [cytosol] + Calcium [extracellular space]. Calcium efflux  via ABC system (EC 3.6.3, 3.6.3.8), encoded by WP_040388735.1.
- ATP [cytosol] + Cadmium [cytosol] + H2O [cytosol] → ADP [cytosol] + H+ [cytosol] + Phosphate [cytosol] + Cadmium [extracellular space]. Cadmium transport out via ABC system (EC 3.6.3.46), encoded by WP_009490143.1.
- ATP [cytosol] + H2O [cytosol] + Cellulose (n=6 repeating units) [extracellular space] → ADP [cytosol] + H+ [cytosol] + Phosphate [cytosol] + Cellulose (n=6 repeating units) [cytosol]. Oligo-cellulose (6) transport via ABC system, no gene assigned.
- ATP [cytosol] + H2O [cytosol] + Choline [extracellular space] → ADP [cytosol] + Choline [cytosol] + H+ [cytosol] + Phosphate [cytosol]. Choline transport via ABC system, encoded by WP_009489228.1 and WP_083848936.1.
- CMP [extracellular space] + H+ [extracellular space] ⇌ CMP [cytosol] + H+ [cytosol]. CMP transport inout via proton symport, no gene assigned.
- CoA [extracellular space] ⇌ CoA [cytosol]. COAt, no gene assigned.
- ATP [cytosol] + Cu2+ [cytosol] + H2O [cytosol] → ADP [cytosol] + H+ [cytosol] + Phosphate [cytosol] + Cu2+ [extracellular space]. Copper export via ATPase (EC 3.6.3.4), encoded by WP_083848972.1.
- ATP [cytosol] + H2O [cytosol] + L-Cysteine [extracellular space] → ADP [cytosol] + L-Cysteine [cytosol] + H+ [cytosol] + Phosphate [cytosol]. L-cysteine transport via ABC system (EC 3.6.3.21), no gene assigned.
- Cys-Gly [extracellular space] + H+ [extracellular space] → Cys-Gly [cytosol] + H+ [cytosol]. Cys Gly transport in via symport, no gene assigned.
- ATP [cytosol] + H2O [cytosol] + L-Cystathionine [extracellular space] → ADP [cytosol] + L-Cystathionine [cytosol] + H+ [cytosol] + Phosphate [cytosol]. L cystine transport via ABC system, no gene assigned.
- Cytidine [extracellular space] + H+ [extracellular space] → Cytidine [cytosol] + H+ [cytosol]. Cytidine transport in via proton symport, encoded by WP_009488486.1.
- D-Alanine [extracellular space] + H+ [extracellular space] ⇌ D-Alanine [cytosol] + H+ [cytosol]. D-alanine transport via proton symport, encoded by WP_009490181.1.
- Dodecanoate (n-C12:0) [periplasm] + H+ [periplasm] → Dodecanoate (n-C12:0) [cytosol] + H+ [cytosol]. Dodecanoate transport via proton symport, no gene assigned.
- H+ [extracellular space] + Dextrin [extracellular space] → H+ [cytosol] + Dextrin [cytosol]. Dextrin transport in via proton symport, no gene assigned.
- H+ [extracellular space] + D-Serine [extracellular space] ⇌ H+ [cytosol] + D-Serine [cytosol]. D-serine transport via proton symport, encoded by WP_009490181.1.
- ATP [cytosol] + H2O [cytosol] + Fe2+ [extracellular space] → ADP [cytosol] + Fe2+ [cytosol] + H+ [cytosol] + Phosphate [cytosol]. Iron (II) transport via ABC system, encoded by WP_009488820.1 or (WP_009488818.1 and WP_009488820.1).
- Fe3+ [extracellular space] → Fe3+ [cytosol]. Ferric iron uptake, plasma membrane, no gene assigned.
- H+ [extracellular space] + Folate [extracellular space] ⇌ H+ [cytosol] + Folate [cytosol]. Folate transport via proton simport, no gene assigned.
- Phosphoenolpyruvate [cytosol] + D-Fructose [extracellular space] → D-Fructose 1-phosphate [cytosol] + Pyruvate [cytosol]. D-fructose transport via PEP:Pyr PTS, encoded by WP_009489923.1 or (WP_009488806.1 and WP_009488808.1 and WP_009489923.1).
- Fumarate [extracellular space] + H+ [extracellular space] ⇌ Fumarate [cytosol] + H+ [cytosol]. Fumarate reversible transport via symport, no gene assigned.
- Phosphoenolpyruvate [cytosol] + Galactitol [extracellular space] → Galactitol 1-phosphate [cytosol] + Pyruvate [cytosol]. Galactitol transport via PEP:Pyr PTS, no gene assigned.
- Phosphoenolpyruvate [cytosol] + D-Glucosamine [extracellular space] → D-Glucosamine 6-phosphate [cytosol] + Pyruvate [cytosol]. D-glucosamine transport via PEP:Pyr PTS, encoded by WP_009488806.1 and WP_009488808.1 and WP_083848942.1.
- H+ [extracellular space] + D Gluconate [extracellular space] → H+ [cytosol] + D Gluconate [cytosol]. D gluconate transport via proton symport, encoded by WP_040388714.1.
- D-Gluconate [extracellular space] + H+ [extracellular space] ⇌ D-Gluconate [cytosol] + H+ [cytosol]. D-gluconate transport via proton symport, reversible, encoded by WP_040388714.1.
- Phosphoenolpyruvate [cytosol] + D-Glucose [extracellular space] → D-Glucose 6-phosphate [cytosol] + Pyruvate [cytosol]. D-glucose transport via PEP:Pyr PTS, encoded by (WP_009489329.1 and WP_083848942.1) or (WP_009488806.1 and WP_009488808.1 and WP_009489329.1).
- ATP [cytosol] + H2O [cytosol] + L-Glutamine [extracellular space] → ADP [cytosol] + L-Glutamine [cytosol] + H+ [cytosol] + Phosphate [cytosol]. L-glutamine transport via ABC system (EC 3.6.3.21), no gene assigned.
- ATP [cytosol] + H2O [cytosol] + L-Glutamate [extracellular space] → ADP [cytosol] + L-Glutamate [cytosol] + H+ [cytosol] + Phosphate [cytosol]. L-glutamate transport via ABC system (EC 3.6.3.21), encoded by WP_009491710.1 and WP_009491712.1.
- ATP [cytosol] + H2O [cytosol] + Glycine betaine [extracellular space] → ADP [cytosol] + Glycine betaine [cytosol] + H+ [cytosol] + Phosphate [cytosol]. Glycine betaine transport via ABC system, encoded by WP_009489228.1 and WP_083848936.1.
- Glycine betaine [extracellular space] + H+ [extracellular space] ⇌ Glycine betaine [cytosol] + H+ [cytosol]. Glycine betaine transport via proton symport, reversible, no gene assigned.
- H+ [periplasm] + Hexadecanoate (n-C16:0) [periplasm] → H+ [cytosol] + Hexadecanoate (n-C16:0) [cytosol]. Hexadecanoate transport via proton symport, no gene assigned.
- H+ [extracellular space] + L-Histidine [extracellular space] ⇌ H+ [cytosol] + L-Histidine [cytosol]. L histidine reversible transport via proton symport, no gene assigned.
- H+ [extracellular space] + L-Isoleucine [extracellular space] ⇌ H+ [cytosol] + L-Isoleucine [cytosol]. L isoleucine reversible transport via proton symport, no gene assigned.
- H+ [extracellular space] + L-Leucine [extracellular space] ⇌ H+ [cytosol] + L-Leucine [cytosol]. L leucine reversible transport via proton symport, no gene assigned.
- ATP [cytosol] + H2O [cytosol] + Maltoheptaose [extracellular space] → ADP [cytosol] + H+ [cytosol] + Maltoheptaose [cytosol] + Phosphate [cytosol]. MALTHPabc, no gene assigned.
- H+ [extracellular space] + D-Mannose 6-phosphate [extracellular space] ⇌ H+ [cytosol] + D-Mannose 6-phosphate [cytosol]. MAN6P transport inout via proton symport, no gene assigned.
- ATP [cytosol] + H2O [cytosol] + Magnesium [extracellular space] → ADP [cytosol] + H+ [cytosol] + Magnesium [cytosol] + Phosphate [cytosol]. Magnesium transport via ABC system (EC 3.6.3.2), encoded by WP_083848931.1.
- H+ [extracellular space] + Mn2+ [extracellular space] → H+ [cytosol] + Mn2+ [cytosol]. Manganese transport in via proton symport, encoded by WP_009488758.1.
- Nitrite [cytosol] + Nitrate [extracellular space] → Nitrate [cytosol] + Nitrite [extracellular space]. Nitrate transport in via nitrite antiport, no gene assigned.
- H+ [periplasm] + Undecaprenyl diphosphate galactose-rhamnose-mannose-abequose-acetyl [cytosol] → H+ [cytosol] + Undecaprenyl diphosphate galactose-rhamnose-mannose-abequose-acetyl [periplasm]. O-antigen unit (O5) translocase, no gene assigned.
- Undecaprenyl diphosphate galactose-rhamnose-mannose-abequose-acetyl [periplasm] → Undecaprenyl diphosphate galactose-rhamnose-mannose-abequose-acetyl [extracellular space]. O-antigen unit (O5) translocase, no gene assigned.
- H+ [periplasm] + Octadecanoate (n-C18:0) [periplasm] → H+ [cytosol] + Octadecanoate (n-C18:0) [cytosol]. Octadecanoate transport via proton symport, no gene assigned.
- H+ [extracellular space] + L-Phenylalanine [extracellular space] ⇌ H+ [cytosol] + L-Phenylalanine [cytosol]. L phenylalanine reversible transport via proton symport, no gene assigned.
- ATP [cytosol] + H2O [cytosol] + Phosphate [extracellular space] → ADP [cytosol] + H+ [cytosol] + 2 Phosphate [cytosol]. Phosphate transport via ABC system (EC 3.6.3.27), encoded by WP_009488952.1 or (WP_009488942.1 and WP_009488945.1 and WP_009488947.1 and WP_009488949.1 and WP_009488952.1).
- ATP [cytosol] + H2O [cytosol] + L-Proline [extracellular space] → ADP [cytosol] + H+ [cytosol] + Phosphate [cytosol] + L-Proline [cytosol]. L-proline transport via ABC system, encoded by WP_009489228.1 and WP_083848936.1.
- H+ [extracellular space] + D-O-Phosphoserine [extracellular space] ⇌ H+ [cytosol] + D-O-Phosphoserine [cytosol]. D O Phosphoserine transport inout via proton symport, no gene assigned.
- ATP [cytosol] + H2O [cytosol] + D-Ribose [extracellular space] → ADP [cytosol] + H+ [cytosol] + Phosphate [cytosol] + D-Ribose [cytosol]. D-ribose transport via ABC system (EC 3.6.3.17), encoded by WP_009490596.1 and WP_009490598.1.
- H+ [extracellular space] + Riboflavin [extracellular space] → H+ [cytosol] + Riboflavin [cytosol]. Riboflavin transport in via proton symport, no gene assigned.
- N Ribosylnicotinamide C11H15N2O5 [extracellular space] → N Ribosylnicotinamide C11H15N2O5 [periplasm]. Nicotinamide riboside transport into periplasm, no gene assigned.
- N Ribosylnicotinamide C11H15N2O5 [periplasm] → N Ribosylnicotinamide C11H15N2O5 [cytosol]. Nicotinamide riboside transport, no gene assigned.
- H+ [extracellular space] + L-Serine [extracellular space] ⇌ H+ [cytosol] + L-Serine [cytosol]. L serine reversible transport via proton symport, encoded by WP_009490181.1.
- ATP [cytosol] + H2O [cytosol] + Spermidine [extracellular space] → ADP [cytosol] + H+ [cytosol] + Phosphate [cytosol] + Spermidine [cytosol]. Spermidine transport via ABC system (EC 3.6.3.31), encoded by WP_009488382.1 and WP_009488384.1 and WP_009488386.1 and WP_009488388.1.
- Sulfur [extracellular space] ⇌ Sulfur [cytosol]. Sulfur diffusion, spontaneous (no gene).
- H+ [extracellular space] + Thymidine [extracellular space] → H+ [cytosol] + Thymidine [cytosol]. Thymidine transport in via proton symport, encoded by WP_009488486.1.
- H+ [extracellular space] + Thymine [extracellular space] ⇌ H+ [cytosol] + Thymine [cytosol]. Thymine transport inout via proton symport, no gene assigned.
- Phosphoenolpyruvate [cytosol] + Trehalose [extracellular space] → Pyruvate [cytosol] + Alpha,alpha'-Trehalose 6-phosphate [cytosol]. Trehalose transport via PEP:Pyr PTS (EC 2.7.1.69), no gene assigned.
- H+ [extracellular space] + L-Tryptophan [extracellular space] ⇌ H+ [cytosol] + L-Tryptophan [cytosol]. L tryptophan reversible transport via proton symport, no gene assigned.
- H+ [extracellular space] + L-Tyrosine [extracellular space] ⇌ H+ [cytosol] + L-Tyrosine [cytosol]. L tyrosine reversible transport via proton symport, no gene assigned.
- H+ [extracellular space] + Uracil [extracellular space] → H+ [cytosol] + Uracil [cytosol]. Uracil transport in via proton symport, encoded by WP_009490035.1.
- H+ [extracellular space] + L-Valine [extracellular space] ⇌ H+ [cytosol] + L-Valine [cytosol]. L valine reversible transport via proton symport, no gene assigned.
- ATP [cytosol] + H2O [cytosol] + Zinc [extracellular space] → ADP [cytosol] + H+ [cytosol] + Phosphate [cytosol] + Zinc [cytosol]. Zinc transport via ABC system (EC 3.6.3.5), encoded by WP_009488553.1 and WP_009491583.1 and WP_040388729.1.
- ATP [cytosol] + H2O [cytosol] + Co2+ [extracellular space] → ADP [cytosol] + Co2+ [cytosol] + H+ [cytosol] + Phosphate [cytosol]. Cobalt transport via ABC system, encoded by WP_009490604.1 and WP_009490606.1 and WP_009490608.1.
- Co2+ [cytosol] ⇌ Co2+ [extracellular space]. Cobalt (Co+2) transport via diffusion (extracellular to cytoplasm), no gene assigned.

Genes: WP_040388735.1, WP_009490143.1, WP_009489228.1, WP_083848936.1, WP_009490604.1, WP_009490606.1, WP_009490608.1, WP_083848972.1, WP_009488486.1, WP_009490181.1, WP_009488820.1, WP_009488818.1, WP_009489923.1, WP_009488806.1, WP_009488808.1, WP_083848942.1, WP_040388714.1, WP_009489329.1, WP_009491710.1, WP_009491712.1, WP_083848931.1, WP_009488758.1, WP_009488952.1, WP_009488942.1, WP_009488945.1, WP_009488947.1, WP_009488949.1, WP_009490596.1, WP_009490598.1, WP_009488382.1, WP_009488384.1, WP_009488386.1, WP_009488388.1, WP_009490035.1, WP_009488553.1, WP_009491583.1, WP_040388729.1

Subsystem: Transport